Organism: Mus musculus (translated from human by orthology)

Regulation collected from pathway and interaction resources:
1. Lhx3 (LIM/homeobox protein Lhx3) activates [this gene product] [HINT, HPRD, SIGNOR, SPIKE; PMID 33961781, 9452425]
2. Atr acts on [this gene product] [SPIKE; PMID 17478428]
3. E2f4 (Transcription factor E2F4) regulates transcription of [this gene product] [HOCOMOCO, HTRIdb, PAZAR, DoRothEA confidence C; PMID 17531812]
4. Binding partners, no direction known: Ldb1 [HINT, HuRI; PMID 33961781]; Lhx4 [HINT, IntAct; PMID 27820671, 33961781]

Target: Isl2
Identifier: Q9CXV0
Protein name: Insulin gene enhancer protein ISL-2